Organism: Sander lucioperca. Proteins placed by automatic annotation (unreviewed entries).

Sub-pathway: myo-inositol from D-glucose 6-phosphate
Step 1 of 2: inositol-3-phosphate synthase (EC 5.5.1.4). Genes: LOC116057351 (A0A8D0ATG2)
  D-glucose 6-phosphate = 1D-myo-inositol 3-phosphate [RHEA:10716]
Step 2 of 2: inositol-phosphate phosphatase (EC 3.1.3.25). Genes: LOC116048597 (A0A8C9Y722)
  a myo-inositol phosphate + H2O = myo-inositol + phosphate [RHEA:24056]
Step 2 of 2: inositol-phosphate phosphatase (EC 3.1.3.25); D-galactose 1-phosphate phosphatase (EC 3.1.3.94). Genes: LOC116064109 (A0A8D0AU63)
  a myo-inositol phosphate + H2O = myo-inositol + phosphate [RHEA:24056]
  glycerol 2-phosphate + H2O = glycerol + phosphate [RHEA:13105]
  adenosine 2'-phosphate + H2O = adenosine + phosphate [RHEA:37343]
  alpha-D-glucose 1-phosphate + H2O = D-glucose + phosphate [RHEA:19933]
  1D-myo-inositol 6-phosphate + H2O = myo-inositol + phosphate [RHEA:44160]
  1D-myo-inositol 3-phosphate + H2O = myo-inositol + phosphate [RHEA:30739]
  1D-myo-inositol 2-phosphate + H2O = myo-inositol + phosphate [RHEA:44152]
  1D-myo-inositol 5-phosphate + H2O = myo-inositol + phosphate [RHEA:44156]
  1D-myo-inositol 4-phosphate + H2O = myo-inositol + phosphate [RHEA:30735]
  alpha-D-galactose 1-phosphate + H2O = D-galactose + phosphate [RHEA:29315]
  1D-myo-inositol 1-phosphate + H2O = myo-inositol + phosphate [RHEA:27670]
  beta-D-fructose 1-phosphate + H2O = D-fructose + phosphate [RHEA:35603]
  D-glucose 6-phosphate + H2O = D-glucose + phosphate [RHEA:16689]
  scyllo-inositol 1-phosphate + H2O = scyllo-inositol + phosphate [RHEA:82131]
Step 2 of 2: inositol-phosphate phosphatase (EC 3.1.3.25); D-galactose 1-phosphate phosphatase (EC 3.1.3.94). Genes: LOC116064109 (A0A8D0AQN8)
  a myo-inositol phosphate + H2O = myo-inositol + phosphate [RHEA:24056]
  1D-myo-inositol 4-phosphate + H2O = myo-inositol + phosphate [RHEA:30735]
  glycerol 2-phosphate + H2O = glycerol + phosphate [RHEA:13105]
  1D-myo-inositol 6-phosphate + H2O = myo-inositol + phosphate [RHEA:44160]
  1D-myo-inositol 2-phosphate + H2O = myo-inositol + phosphate [RHEA:44152]
  alpha-D-glucose 1-phosphate + H2O = D-glucose + phosphate [RHEA:19933]
  1D-myo-inositol 1-phosphate + H2O = myo-inositol + phosphate [RHEA:27670]
  1D-myo-inositol 3-phosphate + H2O = myo-inositol + phosphate [RHEA:30739]
  adenosine 2'-phosphate + H2O = adenosine + phosphate [RHEA:37343]
  alpha-D-galactose 1-phosphate + H2O = D-galactose + phosphate [RHEA:29315]
  1D-myo-inositol 5-phosphate + H2O = myo-inositol + phosphate [RHEA:44156]
  D-glucose 6-phosphate + H2O = D-glucose + phosphate [RHEA:16689]
  beta-D-fructose 1-phosphate + H2O = D-fructose + phosphate [RHEA:35603]
  scyllo-inositol 1-phosphate + H2O = scyllo-inositol + phosphate [RHEA:82131]
Step 2 of 2: inositol-phosphate phosphatase (EC 3.1.3.25); D-galactose 1-phosphate phosphatase (EC 3.1.3.94). Genes: IMPA1 (A0A8C9Y4E0)
  a myo-inositol phosphate + H2O = myo-inositol + phosphate [RHEA:24056]
  1D-myo-inositol 2-phosphate + H2O = myo-inositol + phosphate [RHEA:44152]
  1D-myo-inositol 1-phosphate + H2O = myo-inositol + phosphate [RHEA:27670]
  1D-myo-inositol 6-phosphate + H2O = myo-inositol + phosphate [RHEA:44160]
  glycerol 2-phosphate + H2O = glycerol + phosphate [RHEA:13105]
  1D-myo-inositol 4-phosphate + H2O = myo-inositol + phosphate [RHEA:30735]
  alpha-D-galactose 1-phosphate + H2O = D-galactose + phosphate [RHEA:29315]
  adenosine 2'-phosphate + H2O = adenosine + phosphate [RHEA:37343]
  1D-myo-inositol 3-phosphate + H2O = myo-inositol + phosphate [RHEA:30739]
  1D-myo-inositol 5-phosphate + H2O = myo-inositol + phosphate [RHEA:44156]
  alpha-D-glucose 1-phosphate + H2O = D-glucose + phosphate [RHEA:19933]
  scyllo-inositol 1-phosphate + H2O = scyllo-inositol + phosphate [RHEA:82131]
  D-glucose 6-phosphate + H2O = D-glucose + phosphate [RHEA:16689]
  beta-D-fructose 1-phosphate + H2O = D-fructose + phosphate [RHEA:35603]

Pathway: myo-inositol biosynthesis (polyol metabolism) in Sander lucioperca.
